Organism: Prasinoderma coloniale
Source: MapMan bin assignment (PLAZA 5.0)

Genes assigned to this bin (1):
- PRCOL_00001455

MapMan bin: RNA processing > RNA modification > thiolation > CTU1-URM1 pathway > adenylyltransferase (CNX5)
Identifier: 16.5.5.1.3
Parent bin: RNA processing > RNA modification > thiolation > CTU1-URM1 pathway
